Organism: Micromonospora radicis. Proteins placed by automatic annotation (unreviewed entries).

Member: galactokinase (EC 2.7.1.6). Genes: galK (D2L64_08725, A0A418MX47)
  alpha-D-galactose + ATP = alpha-D-galactose 1-phosphate + ADP + H(+) [RHEA:13553]
Member: UDP-glucose--hexose-1-phosphate uridylyltransferase (EC 2.7.7.12). Genes: galT (D2L64_11415, A0A418MWB6)
  alpha-D-galactose 1-phosphate + UDP-alpha-D-glucose = alpha-D-glucose 1-phosphate + UDP-alpha-D-galactose [RHEA:13989]
Member: UDP-glucose 4-epimerase (EC 5.1.3.2). Genes: galE (D2L64_08730, A0A418MX40)
  UDP-alpha-D-glucose = UDP-alpha-D-galactose [RHEA:22168]

Pathway: galactose metabolism (carbohydrate metabolism) in Micromonospora radicis.
